Coenzyme A biosynthesis in Liquorilactobacillus vini DSM 20605

Class: Cofactor biosynthesis. Proteins placed by automatic annotation (unreviewed entries).

Sub-pathway: CoA from (R)-pantothenate
Step 1 of 5: pantothenate kinase (EC 2.7.1.33). Genes: coaA (FD21_GL001333, A0A0R2C7E9)
  (R)-pantothenate + ATP = (R)-4'-phosphopantothenate + ADP + H(+) [RHEA:16373]
Step 3 of 5: phosphopantothenoylcysteine decarboxylase (EC 4.1.1.36); phosphopantothenate--cysteine ligase (CTP) (EC 6.3.2.5). Genes: coaBC (FD21_GL002122, A0A0R2CDT1)
  N-[(R)-4-phosphopantothenoyl]-L-cysteine + H(+) = (R)-4'-phosphopantetheine + CO2 [RHEA:16793]
  (R)-4'-phosphopantothenate + L-cysteine + CTP = N-[(R)-4-phosphopantothenoyl]-L-cysteine + CMP + diphosphate + H(+) [RHEA:19397]
Step 4 of 5: pantetheine-phosphate adenylyltransferase (EC 2.7.7.3). Genes: coaD (FD21_GL000096, A0A0R2CMV6)
  (R)-4'-phosphopantetheine + ATP + H(+) = 3'-dephospho-CoA + diphosphate [RHEA:19801]
